heme b biosynthesis IV (Gram-positive bacteria) in Aureococcus anophagefferens
Subsystem of phaeogem Aureococcus anophagefferens, a genome-scale metabolic model of Aureococcus anophagefferens. It holds 3 reactions and 8 genes.

1. Uroporphyrinogen-III carboxy-lyase
   uroporphyrinogen-III + 4 H+ → coproporphyrinogen III + 4 CO2  (cytosol)
   Genes: (EGB05543) or (EGB10056) or (EGB10979)

2. RXN-17517
   coproporphyrinogen III + 3 dioxygen → coproporphyrin III + 3 hydrogen peroxide  (cytosol)
   Genes: (EGB12790) or (EGB08648)

3. RXN-17518
   coproporphyrin III + Fe2+ → Fe-coproporphyrin III + 2 H+  (cytosol)
   Genes: (EGB02304 and EGB06398) or (EGB10406)

Genes: EGB12790, EGB08648, EGB02304, EGB06398, EGB10406, EGB05543, EGB10056, EGB10979